Pathway: Nicotinate and nicotinamide metabolism - Leptospira cinconiae
KEGG pathway lcin00760
Organism: Leptospira cinconiae (Prokaryotes > Bacteria > Spirochaetota > Leptospira)
Genes are placed on KEGG's reference pathway by orthology. The organism may not use every step.
Only part of this genome's gene assignments is listed here.
Class: Metabolism > Metabolism of cofactors and vitamins

[NAD biosynthesis, aspartate => quinolinate => NAD (module M00115, partly present)]
1) L-Aspartate => Iminoaspartate. L-Aspartate + Oxygen <=> Iminoaspartate + Hydrogen peroxide (R00481, EC 1.4.3.16). Catalysed by L-aspartate oxidase: nadB (AB3N61_05880).
2) Iminoaspartate => Quinolinate. Quinolinate + 2 H2O + Orthophosphate <=> Iminoaspartate + Glycerone phosphate (R04292, EC 2.5.1.72). Catalysed by quinolinate synthase: nadA (AB3N61_14470).
3) Quinolinate => Nicotinate D-ribonucleotide. Nicotinate D-ribonucleotide + Diphosphate + CO2 <=> Quinolinate + 5-Phospho-alpha-D-ribose 1-diphosphate (R03348, EC 2.4.2.19). Catalysed by nicotinate-nucleotide pyrophosphorylase (carboxylating): nadC (AB3N61_05130).
4) Nicotinate D-ribonucleotide <=> Deamino-NAD+. Reaction R03005.
5) Deamino-NAD+ => NAD+. ATP + Deamino-NAD+ + L-Glutamine + H2O <=> AMP + Diphosphate + NAD+ + L-Glutamate (R00257, EC 6.3.5.1). Catalysed by NAD+ synthase (glutamine-hydrolysing): nadE (AB3N61_10920).

[Further reactions]
* Nicotinate D-ribonucleotide => Nicotinate D-ribonucleoside. Nicotinate D-ribonucleotide + H2O <=> Nicotinate D-ribonucleoside + Orthophosphate (R03346, EC 3.1.3.5). Catalysed by 5'/3'-nucleotidase: surE (AB3N61_02170).
* Deamino-NAD+ => Nicotinate D-ribonucleotide. Deamino-NAD+ + H2O <=> AMP + Nicotinate D-ribonucleotide (R03004, EC 3.6.1.9). Catalysed by nucleoside triphosphate diphosphatase: mazG (AB3N61_01285).
* NAD+ => Nicotinamide D-ribonucleotide. NAD+ + H2O <=> AMP + Nicotinamide D-ribonucleotide (R00103, EC 3.6.1.9). Catalysed by nucleoside triphosphate diphosphatase: mazG.
* NAD+ <=> NADP+. NADPH + NAD+ + H+ <=> NADP+ + NADH + H+ (R13176, EC 7.1.1.1). Catalysed by proton-translocating NAD(P)+ transhydrogenase subunit beta: AB3N61_15830.
* Nicotinamide D-ribonucleotide => Nicotinamide-beta-riboside. Nicotinamide D-ribonucleotide + H2O <=> Nicotinamide-beta-riboside + Orthophosphate (R02323, EC 3.1.3.5). Catalysed by 5'/3'-nucleotidase: surE.
